Slc5a6
Organism: Mus musculus (translated from human by orthology)
Identifier: Q5U4D8
Protein name: Sodium-dependent multivitamin transporter

Regulation collected from pathway and interaction resources:
1. Klf4 (Krueppel-like factor 4) induces transcription of Slc5a6 [ExTRI, NTNU.Curated; PMID 16959947, 17135299]
2. Ar (Androgen receptor) regulates transcription of Slc5a6 [HTRIdb; PMID 20610535]
3. E2f4 (Transcription factor E2F4) regulates transcription of Slc5a6 [HTRIdb; PMID 17531812]
4. Foxp3 (Forkhead box protein P3) regulates transcription of Slc5a6 [HTRIdb; PMID 20554955]